XMP biosynthesis via de novo pathway in Eubacterium ramulus ATCC 29099

Class: Purine metabolism. Proteins placed by automatic annotation (unreviewed entries).

Sub-pathway: XMP from IMP
Step 1 of 1: IMP dehydrogenase (EC 1.1.1.205). Genes: guaB (HMPREF0373_01743, U2QYU9)
  IMP + NAD(+) + H2O = XMP + NADH + H(+) [RHEA:11708]
